Protein biosynthesis > ribosome biogenesis > rRNA biosynthesis > rRNA processing factor (IRP1)
Zea mays, MapMan bin assignment (PLAZA 5.0)

Identifier: 17.1.1.4
Parent bin: Protein biosynthesis > ribosome biogenesis > rRNA biosynthesis

Genes assigned to this bin (6):
- LOC100283603 (SAM domain family protein)
- LOC100381656 (Sterile alpha motif (SAM) domain-containing protein)
- LOC100194223 (uncharacterized LOC100194223)
- LOC109944982 (uncharacterized LOC109944982)
- LOC100192856 (SAM domain protein)
- LOC100191379 (uncharacterized LOC100191379)
